A KEGG organism pathway
Organism: Streptomyces castrisilvae (Prokaryotes > Bacteria > Actinomycetota > Streptomyces)
Derived from the reference map by orthology, which does not show that the pathway is active here.
Only part of this genome's gene assignments is listed here.

## Reactions
* Malonyl-CoA + Acyl-carrier protein => Malonyl-[acyl-carrier protein]. Malonyl-CoA + Acyl-carrier protein <=> CoA + Malonyl-[acyl-carrier protein] (R01626, EC 2.3.1.39). Catalysed by [acyl-carrier-protein] S-malonyltransferase: P8A18_17165, P8A18_17540.
* Long-chain trans-2-enoyl-[acyl-carrier protein] => Long-chain acyl-[acyl-carrier protein]. Long-chain acyl-[acyl-carrier protein] + NAD+ <=> Long-chain trans-2-enoyl-[acyl-carrier protein] + NADH + H+ (R13261, EC 1.3.1.118). Catalysed by meromycolic acid enoyl-[acyl-carrier protein] reductase: fabI (P8A18_06115).
* Very-long-chain trans-2-enoyl-[acyl-carrier protein] => Very-long-chain acyl-[acyl-carrier protein]. Very-long-chain acyl-[acyl-carrier protein] + NAD+ <=> Very-long-chain trans-2-enoyl-[acyl-carrier protein] + NADH + H+ (R13265, EC 1.3.1.118). Catalysed by meromycolic acid enoyl-[acyl-carrier protein] reductase: fabI.
* Ultra-long-chain mono-unsaturated trans-2-enoyl-[acyl-carrier protein] => Ultra-long-chain mono-unsaturated acyl-[acyl-carrier protein]. Ultra-long-chain mono-unsaturated acyl-[acyl-carrier protein] + NAD+ <=> Ultra-long-chain mono-unsaturated trans-2-enoyl-[acyl-carrier protein] + NADH + H+ (R13269, EC 1.3.1.118). Catalysed by meromycolic acid enoyl-[acyl-carrier protein] reductase: fabI.
* Ultra-long-chain di-unsaturated trans-2-enoyl-[acyl-carrier protein] => Ultra-long-chain di-unsaturated acyl-[acyl-carrier protein]. Ultra-long-chain di-unsaturated acyl-[acyl-carrier protein] + NAD+ <=> Ultra-long-chain di-unsaturated trans-2-enoyl-[acyl-carrier protein] + NADH + H+ (R13273, EC 1.3.1.118). Catalysed by meromycolic acid enoyl-[acyl-carrier protein] reductase: fabI.

## Other genes on the map
* P8A18_30235: acyl-ACP desaturase [K03921; EC 1.14.19.2, 1.14.19.11, 1.14.19.26]

Name of this pathway: Mycolic acid biosynthesis - Streptomyces castrisilvae
KEGG pathway scat00074
Class: Metabolism > Lipid metabolism

Mycolic acids are alpha-alkyl, beta-hydroxy long-chain fatty acids, which are essential components of the cell walls of mycobacteria and related bacteria such as Nocardia and Rhodococcus. The structures of mycolic acids are composed of a meromycolic chain and an alpha-branch. Functional groups and carbon chain lengths vary depending on the genus, species and strain levels of bacteria. Corynebacteria also synthesize mycolic acids, called corynomycolic acids, which are shorter and less modified than mycobacterial mycolic acids. In mycobacteria, the biosynthetic pathway starts with de novo synthesis and elongation of fatty acids by FAS I and FAS II, respectively. FAS II products undergo further elongation, desaturation and modification to produce meromycolic acids, while carboxylation of very-long-chain acyl-CoA further elongated by FAS I yields carboxyacyl-CoA (alpha-branch). Mycolic beta-ketoester formed by condensation of the activated meromycolic chain and the carboxylated acyl chain, upon reduction, leads to the mature mycolate, TMM (trehalose monomycolate). Mycolyltransferase (Ag85) then catalyzes the transfer of a mycolate from TMM to the cell wall arabinogalactan and to other TMMs to form mAGP and TDM (trehalose dimycolate), respectively.
